Menaquinone biosynthesis in Trueperella bernardiae

Class: Quinol/quinone metabolism. Proteins placed by automatic annotation (unreviewed entries).

Sub-pathway: menaquinol from 1,4-dihydroxy-2-naphthoate
Step 1 of 2: 1,4-dihydroxy-2-naphthoate polyprenyltransferase (EC 2.5.1.74). Genes: menA (AQZ59_00806, A0A0W1KKW0)
  an all-trans-polyprenyl diphosphate + 1,4-dihydroxy-2-naphthoate + H(+) = a 2-demethylmenaquinol + CO2 + diphosphate [RHEA:26478]
Step 2 of 2: demethylmenaquinone methyltransferase (EC 2.1.1.163). Genes: ubiE_1 (AQZ59_00817, A0A0W1KJU0)
  a 2-demethylmenaquinol + S-adenosyl-L-methionine = a menaquinol + S-adenosyl-L-homocysteine + H(+) [RHEA:42640]

Not placed at a step:
Member: o-succinylbenzoate synthase (EC 4.2.1.113). Genes: catB (AQZ59_00812, A0A0W1KKI4)
  (1R,6R)-6-hydroxy-2-succinyl-cyclohexa-2,4-diene-1-carboxylate = 2-succinylbenzoate + H2O [RHEA:10196]
Member: 2-succinyl-5-enolpyruvyl-6-hydroxy-3-cyclohexene-1-carboxylic-acid synthase (EC 2.2.1.9). Genes: menD (AQZ59_00813, A0A0W1KJW6)
  isochorismate + 2-oxoglutarate + H(+) = 5-enolpyruvoyl-6-hydroxy-2-succinyl-cyclohex-3-ene-1-carboxylate + CO2 [RHEA:25593]
Member: 1,4-dihydroxy-2-naphthoyl-CoA synthase (EC 4.1.3.36). Genes: menB (AQZ59_00811, A0A0W1KK06)
  2-succinylbenzoyl-CoA + H(+) = 1,4-dihydroxy-2-naphthoyl-CoA + H2O [RHEA:26562]
